L-tryptophan degradation via kynurenine pathway in Frankliniella occidentalis

Class: Amino-acid degradation. Proteins placed by automatic annotation (unreviewed entries).

Sub-pathway: L-kynurenine from L-tryptophan
Step 1 of 2: tryptophan 2,3-dioxygenase (EC 1.13.11.11). Genes: LOC113202816 (A0A6J1RVL8)
  L-tryptophan + O2 = N-formyl-L-kynurenine [RHEA:24536]
